Amine and polyamine biosynthesis

Organism: Capsicum annuum
Source: Plant Reactome R-CAN-5096066; GO: amine biosynthetic process (GO:0009309)

Inferred computationally, by protein orthology, from the curated rice pathway; names of forms and residue numbers follow that pathway's proteins.

Parent pathway: Metabolism and regulation
Sub-pathways:
- Putrescine biosynthesis I
- Putrescine biosynthesis II
- Spermine biosynthesis
- Spermidine biosynthesis
- Allantoin degradation

Participating genes (sub-pathways included) (12): LOC107840486, LOC107845990, LOC107850940, LOC107855970, LOC107859400, LOC107861848, LOC107864617, LOC107868552, T459_04866, T459_05714, T459_28588, T459_33210